L-cysteine biosynthesis in Alkanindiges hydrocarboniclasticus

Class: Amino-acid biosynthesis. Proteins placed by automatic annotation (unreviewed entries).

Sub-pathway: L-cysteine from L-serine
Step 1 of 2: serine O-acetyltransferase (EC 2.3.1.30). Genes: BKE30_14825 (A0A1S8CQ51), BKE30_03480 (A0A1S8CWG1)
  L-serine + acetyl-CoA = O-acetyl-L-serine + CoA [RHEA:24560]
Step 2 of 2: cysteine synthase (EC 2.5.1.47). Genes: BKE30_12875 (A0A1S8CRH6)
  O-acetyl-L-serine + hydrogen sulfide = L-cysteine + acetate [RHEA:14829]
